Purine salvage in Barnesiella viscericola DSM 18177 C46

Genome GCF_000512915.1 (Bacteroidota); 3 of 5 orthologous groups present.

- XapA, Purine nucleoside phosphorylase (COG0005; EC 2.4.2.1): BARVI_RS03920 (WP_025277970.1, 270 aa)
- Apt, Adenine/guanine phosphoribosyltransferases (COG0503; EC 2.4.2.7): BARVI_RS07260 (WP_025278592.1, 174 aa)
- HptA, Hypoxanthine-guanine phosphoribosyltransferase (COG0634; EC 2.4.2.8): BARVI_RS06110 (WP_025278394.1, 180 aa)
Not found in this genome: DeoD (COG0813), Hpt1 (COG2236)
